Cysteine and methionine metabolism - Methanocella paludicola
KEGG pathway mpd00270
Organism: Methanocella paludicola (Prokaryotes > Archaea > Methanobacteriota > Methanocella)
Derived from the reference map by orthology, which does not show that the pathway is active here.
Class: Metabolism > Amino acid metabolism

Methionine biosynthesis, aspartate => homoserine => methionine (module M00017, partly present)
1. L-Aspartate => 4-Phospho-L-aspartate. ATP + L-Aspartate <=> ADP + 4-Phospho-L-aspartate (R00480, EC 2.7.2.4). Catalysed by aspartate kinase: MCP_2513.
2. 4-Phospho-L-aspartate => L-Aspartate 4-semialdehyde. L-Aspartate 4-semialdehyde + Orthophosphate + NADP+ <=> 4-Phospho-L-aspartate + NADPH + H+ (R02291, EC 1.2.1.11). Catalysed by aspartate-semialdehyde dehydrogenase: asd (MCP_0223).
3. L-Aspartate 4-semialdehyde <=> L-Homoserine. L-Homoserine + NAD+ <=> L-Aspartate 4-semialdehyde + NADH + H+ (R01773, EC 1.1.1.3). Catalysed by homoserine dehydrogenase: MCP_1713. Alternatively: L-Homoserine + NADP+ <=> L-Aspartate 4-semialdehyde + NADPH + H+ (R01775, EC 1.1.1.3). Catalysed by homoserine dehydrogenase: MCP_1713.
4. L-Homoserine <=> O-Succinyl-L-homoserine. Reaction R01777. No gene is listed for this step.
5. O-Succinyl-L-homoserine => L-Cystathionine. Reaction R03260. No gene is listed for this step.
6. From the product of step 3: L-Homoserine => O-Phospho-L-homoserine. ATP + L-Homoserine <=> ADP + O-Phospho-L-homoserine (R01771, EC 2.7.1.39). Catalysed by homoserine kinase: thrB (MCP_2449).
7. O-Phospho-L-homoserine => L-Cystathionine. Reaction R13363. No gene is listed for this step.
8. L-Cystathionine => L-Homocysteine. Reaction R01286. No gene is listed for this step.
9. L-Homocysteine => L-Methionine. 5-Methyltetrahydropteroyltri-L-glutamate + L-Homocysteine <=> Tetrahydropteroyltri-L-glutamate + L-Methionine (R04405, EC 2.1.1.14). Catalysed by 5-methyltetrahydropteroyltriglutamate--homocysteine methyltransferase: metE (MCP_1359).

Methionine degradation (module M00035, partly present)
1. L-Methionine => S-Adenosyl-L-methionine. Orthophosphate + Diphosphate + S-Adenosyl-L-methionine <=> ATP + L-Methionine + H2O (R00177, EC 2.5.1.6). Catalysed by S-adenosylmethionine synthetase: metK (MCP_1463), MCP_0625.
2. S-Adenosyl-L-methionine => S-Adenosyl-L-homocysteine. Reaction R04858. No gene is listed for this step.
3. S-Adenosyl-L-homocysteine => L-Homocysteine. S-Adenosyl-L-homocysteine + H2O <=> Adenosine + L-Homocysteine (R00192, EC 3.13.2.1). Catalysed by adenosylhomocysteinase: ahcY (MCP_1344).
4. L-Serine + L-Homocysteine => L-Cystathionine. Reaction R01290. No gene is listed for this step.

Further reactions
- 5'-Methylthioadenosine => S-Methyl-5-thio-D-ribose 1-phosphate. 5'-Methylthioadenosine + Orthophosphate <=> Adenine + S-Methyl-5-thio-D-ribose 1-phosphate (R01402, EC 2.4.2.28). Catalysed by 5'-methylthioadenosine phosphorylase: MCP_1821.
- S-Methyl-5-thio-D-ribose 1-phosphate <=> S-Methyl-5-thio-D-ribulose 1-phosphate (R04420, EC 5.3.1.23). Catalysed by methylthioribose-1-phosphate isomerase: MCP_0631.
- 5'-Methylthioadenosine => 5'-S-Methyl-5'-thioinosine. 5'-Methylthioadenosine + H2O <=> 5'-S-Methyl-5'-thioinosine + Ammonia (R09660, EC 3.5.4.31). Catalysed by 5-methylthioadenosine/S-adenosylhomocysteine deaminase: MCP_2154.
- 5'-S-Methyl-5'-thioinosine => S-Methyl-5-thio-D-ribose 1-phosphate. 5'-S-Methyl-5'-thioinosine + Orthophosphate <=> Hypoxanthine + S-Methyl-5-thio-D-ribose 1-phosphate (R09668, EC 2.4.2.44). Catalysed by 5'-methylthioinosine phosphorylase: MCP_2403.
- L-Aspartate 4-semialdehyde => L-Homocysteine. Hydrogen sulfide + L-Aspartate 4-semialdehyde + 2 Reduced ferredoxin + 2 H+ <=> L-Homocysteine + H2O + 2 Oxidized ferredoxin (R12505, EC 2.8.1.16). Catalysed by L-aspartate semialdehyde sulfurtransferase: MCP_0132; L-aspartate semialdehyde sulfurtransferase ferredoxin: MCP_0133.
- S-Inosyl-L-homocysteine => S-Adenosyl-L-homocysteine. S-Adenosyl-L-homocysteine + H2O <=> S-Inosyl-L-homocysteine + Ammonia (R00193, EC 3.5.4.28). Catalysed by 5-methylthioadenosine/S-adenosylhomocysteine deaminase: MCP_2154.
- 2-Oxobutanoate <=> (S)-2-Aminobutanoate. (S)-2-Aminobutanoate + 2-Oxoglutarate <=> 2-Oxobutanoate + L-Glutamate (R10991, EC 2.6.1.42). Catalysed by branched-chain amino acid aminotransferase: ilvE (MCP_2684).
- 3-Sulfino-L-alanine => 3-Sulfinylpyruvate. 3-Sulfino-L-alanine + 2-Oxoglutarate <=> 3-Sulfinylpyruvate + L-Glutamate (R02619, EC 2.6.1.1). Catalysed by aspartate aminotransferase: aspC-1 (MCP_1452), MCP_1113.
- L-Cysteine <=> Mercaptopyruvate. L-Cysteine + 2-Oxoglutarate <=> Mercaptopyruvate + Glutamate (R00896, EC 2.6.1.1). Catalysed by aspartate aminotransferase: aspC-1, MCP_1113.
- L-Cysteate <=> 3-Sulfopyruvate. L-Cysteate + 2-Oxoglutarate <=> 3-Sulfopyruvate + L-Glutamate (R02433, EC 2.6.1.1). Catalysed by aspartate aminotransferase: aspC-1, MCP_1113.
- L-Cysteine <=> D-Cysteine (R00903, EC 5.1.1.10). Catalysed by amino-acid racemase: MCP_0433.
- 3-Phosphonooxypyruvate <=> 3-Phospho-D-glycerate. 3-Phospho-D-glycerate + NAD+ <=> 3-Phosphonooxypyruvate + NADH + H+ (R01513, EC 1.1.1.95). Catalysed by D-3-phosphoglycerate dehydrogenase / 2-oxoglutarate reductase: serA (MCP_0395).
